# Protein biosynthesis > mRNA quality control > NGD No-Go Decay > peptidyl-tRNA hydrolase (VMS1)

Organism: Zea mays
Source: MapMan bin assignment (PLAZA 5.0)

Genes assigned to this bin (1):
- Zm00001eb073430

Identifier: 17.3.3.3
Parent bin: Protein biosynthesis > mRNA quality control > NGD No-Go Decay
